# Protein biosynthesis > organelle machinery > plastidial ribosome > large ribosomal subunit proteome > component psRPL9

Organism: Helianthus annuus
Source: MapMan bin assignment (PLAZA 5.0)

Genes assigned to this bin (1):
- HanXRQChr02g0055341

Identifier: 17.7.2.1.7
Parent bin: Protein biosynthesis > organelle machinery > plastidial ribosome > large ribosomal subunit proteome
